Organism: Rahnella woolbedingensis. Proteins placed by automatic annotation (unreviewed entries).

Sub-pathway: pyridoxal 5'-phosphate from pyridoxal
Step 1 of 1: pyridoxal kinase (EC 2.7.1.35). Genes: pdxY (D6C13_06210, A0A419NBX8)
  pyridoxal + ATP = pyridoxal 5'-phosphate + ADP + H(+) [RHEA:10224]

Sub-pathway: pyridoxal 5'-phosphate from pyridoxine 5'-phosphate
Step 1 of 1: pyridoxal 5'-phosphate synthase (EC 1.4.3.5). Genes: pdxH (D6C13_06220, A0A419NC07)
  pyridoxine 5'-phosphate + O2 = pyridoxal 5'-phosphate + H2O2 [RHEA:15149]
  pyridoxamine 5'-phosphate + O2 + H2O = pyridoxal 5'-phosphate + H2O2 + NH4(+) [RHEA:15817]

Pathway: pyridoxal 5'-phosphate salvage (cofactor metabolism) in Rahnella woolbedingensis.
